EMBL GEMs Desulfovibrio zosterae DSM 11974: Membrane Lipid Metabolism
Organism: Desulfovibrio zosterae DSM 11974
35 reactions and 11 genes.
The model file names no subsystems; reactions are grouped by the subsystem or pathway that their identifiers have in BiGG, VMH, KEGG or MetaCyc, so a group may be only a fragment of its pathway.

- Decanoyl-CoA (n-C10:0CoA) + FAD <-> Trans-Dec-2-enoyl-CoA + FADH2 in the cytosol. Acyl-CoA dehydrogenase (decanoyl-CoA) (EC 1.3.99.3), no gene assigned.
- (S)-3-Hydroxydecanoyl-CoA <-> Trans-Dec-2-enoyl-CoA + H2O in the cytosol. 3-hydroxyacyl-CoA dehydratase (3-hydroxydecanoyl-CoA) (EC 4.2.1.74), no gene assigned.
- FAD + Tetradecanoyl-CoA (n-C14:0CoA) <-> FADH2 + Trans-Tetradec-2-enoyl-CoA in the cytosol. Acyl-CoA dehydrogenase (tetradecanoyl-CoA) (EC 1.3.99.3), no gene assigned.
- Tetradecenoyl-CoA (n-C14:1CoA) <-> Trans-Tetradec-2-enoyl-CoA in the cytosol. 3-cis-2-trans-enoyl-CoA isomerase (EC 5.3.3.8), encoded by WP_027721320.1.
- (S)-3-Hydroxytetradecanoyl-CoA <-> H2O + Trans-Tetradec-2-enoyl-CoA in the cytosol. 3-hydroxyacyl-CoA dehydratase (3-hydroxytetradecanoyl-CoA) (EC 4.2.1.74), no gene assigned.
- FAD + Stearoyl-CoA (n-C18:0CoA) <-> FADH2 + Trans-Octadec-2-enoyl-CoA in the cytosol. Acyl-CoA dehydrogenase (octadecanoyl-CoA), no gene assigned.
- Octadecenoyl-CoA (n-C18:1CoA) <-> Trans-Octadec-2-enoyl-CoA in the cytosol. 3-cis-2-trans-enoyl-CoA isomerase (EC 5.3.3.8), encoded by WP_027721320.1.
- (S)-3-Hydroxyoctadecanoyl-CoA <-> H2O + Trans-Octadec-2-enoyl-CoA in the cytosol. 3-hydroxyacyl-CoA dehydratase (3-hydroxyoctadecanoyl-CoA) (EC 4.2.1.134), encoded by WP_027723073.1.
- Hexadecenoyl-CoA (n-C16:1CoA) <-> Trans-Hexadec-2-enoyl-CoA in the cytosol. 3-cis-2-trans-enoyl-CoA isomerase (EC 5.3.3.8), encoded by WP_027721320.1.
- (S)-3-Hydroxybutanoyl-CoA <-> Crotonoyl-CoA + H2O in the cytosol. 3-hydroxyacyl-CoA dehydratase (3-hydroxybutanoyl-CoA) (EC 4.2.1.55), no gene assigned.
- (S)-3-Hydroxybutanoyl-CoA + NAD+ -> Acetoacetyl-CoA + H+ + NADH in the cytosol. 3-hydroxyacyl-CoA dehydrogenase (acetoacetyl-CoA) (EC 1.1.1.35), encoded by WP_027721320.1.
- 2 Acetyl-CoA <-> Acetoacetyl-CoA + CoA in the cytosol. Acetyl-CoA C-acetyltransferase (EC 2.3.1.9), no gene assigned.
- (S)-3-Hydroxydecanoyl-CoA + NAD+ -> 3-Oxodecanoyl-CoA + H+ + NADH in the cytosol. 3-hydroxyacyl-CoA dehydrogenase (3-oxodecanoyl-CoA) (EC 1.1.1.35), encoded by WP_027721320.1.
- Acetyl-CoA + Octanoyl-CoA (n-C8:0CoA) <-> 3-Oxodecanoyl-CoA + CoA in the cytosol. Acetyl-CoA C-acyltransferase (octanoyl-CoA) (r) (EC 2.3.1.9), no gene assigned.
- (S)-3-Hydroxytetradecanoyl-CoA + NAD+ -> 3-Oxotetradecanoyl-CoA + H+ + NADH in the cytosol. 3-hydroxyacyl-CoA dehydrogenase (3-oxotetradecanoyl-CoA) (EC 1.1.1.35), encoded by WP_027721320.1.
- Acetyl-CoA + Dodecanoyl-CoA (n-C12:0CoA) <-> 3-Oxotetradecanoyl-CoA + CoA in the cytosol. Acetyl-CoA C-acyltransferase (dodecanoyl-CoA) (r) (EC 2.3.1.9), no gene assigned.
- (S)-3-Hydroxyoctadecanoyl-CoA + NAD+ -> 3-Oxooctadecanoyl-CoA + H+ + NADH in the cytosol. 3-hydroxyacyl-CoA dehydrogenase (3-oxooctadecanoyl-CoA) (EC 1.1.1.35), encoded by WP_027721320.1.
- 3-Oxooctadecanoyl-CoA + CoA <-> Acetyl-CoA + Palmitoyl-CoA (n-C16:0CoA) in the cytosol. Acetyl-CoA acyltransferase (hexadecanoyl-CoA), (r), no gene assigned.
- Acetyl-CoA + Butanoyl-CoA <-> 3-Oxohexanoyl-CoA + CoA in the cytosol. Acetyl-CoA C-acyltransferase (butanoyl-CoA) (r) (EC 2.3.1.9), no gene assigned.
- 3-Oxohexanoyl-CoA + H+ + NADH <-> (S)-3-Hydroxyhexanoyl-CoA + NAD+ in the cytosol. 3-hydroxyacyl-CoA dehydrogenase (3-oxohexanoyl-CoA) (EC 1.1.1.35), no gene assigned.
- (S)-3-Hydroxyhexanoyl-CoA + NAD+ -> 3-Oxohexanoyl-CoA + H+ + NADH in the cytosol. 3-hydroxyacyl-CoA dehydrogenase (3-oxohexanoyl-CoA) (EC 1.1.1.35), encoded by WP_027721320.1.
- Acetyl-CoA + Hexanoyl-CoA (n-C6:0CoA) <-> 3-Oxooctanoyl-CoA + CoA in the cytosol. Acetyl-CoA C-acyltransferase (hexanoyl-CoA) (r) (EC 2.3.1.9), no gene assigned.
- 3-Oxooctanoyl-CoA + H+ + NADH <-> (S)-3-Hydroxyoctanoyl-CoA + NAD+ in the cytosol. 3-hydroxyacyl-CoA dehydrogenase (3-oxooctanoyl-CoA) (EC 1.1.1.35), no gene assigned.
- (S)-3-Hydroxyoctanoyl-CoA + NAD+ -> 3-Oxooctanoyl-CoA + H+ + NADH in the cytosol. 3-hydroxyacyl-CoA dehydrogenase (3-oxooctanoyl-CoA) (EC 1.1.1.35), encoded by WP_027721320.1.
- Acetyl-CoA + ATP + Bicarbonate -> ADP + H+ + Malonyl-CoA + Phosphate in the cytosol. Acetyl-CoA carboxylase (EC 6.4.1.2), no gene assigned.
- Acyl carrier protein + Malonyl-CoA <-> CoA + Malonyl-[acyl-carrier protein] in the cytosol. Malonyl-CoA-ACP transacylase (EC 2.3.1.86), encoded by WP_027720665.1 or (WP_027720665.1 and WP_027723167.1).
- Acetyl-ACP + H+ + Malonyl-[acyl-carrier protein] -> Acyl carrier protein + Acetoacetyl-ACP + CO2 in the cytosol. Beta-ketoacyl-ACP synthase (EC 2.3.1.86), encoded by WP_027720751.1 or WP_027723067.1 or WP_027723079.1 or WP_027723081.1 or WP_027723166.1 or WP_027723169.1.
- Acyl carrier protein + Acetyl-CoA <-> Acetyl-ACP + CoA in the cytosol. Acetyl-CoA ACP transacylase (EC 2.3.1.86), encoded by WP_027720751.1 or WP_027723067.1 or WP_027723079.1 or WP_027723166.1 or WP_027723169.1 or (WP_027720751.1 and WP_027723167.1).
- Acetyl-CoA + H+ + Malonyl-[acyl-carrier protein] -> Acetoacetyl-ACP + CO2 + CoA in the cytosol. Beta-ketoacyl-ACP synthase (2) (EC 2.3.1.180), encoded by WP_027720751.1 or WP_027723067.1 or WP_027723166.1 or WP_027723169.1.
- Dodecanoyl-ACP (n-C12:0ACP) + 2 H+ + Malonyl-[acyl-carrier protein] + NADPH -> (R)-3-Hydroxytetradecanoyl-[acyl-carrier protein] + Acyl carrier protein + CO2 + NADP+ in the cytosol. 3-hydroxy-myristoyl-ACP synthesis, encoded by (WP_027723079.1 and WP_027723082.1) or (WP_027723081.1 and WP_027723082.1).
- H+ + Malonyl-[acyl-carrier protein] -> Acetyl-ACP + CO2 in the cytosol. Malonyl-ACP decarboxylase (EC 4.1.1.87), encoded by WP_027720751.1 or WP_027723067.1 or WP_027723079.1 or WP_027723081.1 or WP_027723166.1 or WP_027723169.1.
- 3-Oxododecanoyl-CoA + H+ + NADH <-> (S)-3-Hydroxydodecanoyl-CoA + NAD+ in the cytosol. 3-hydroxyacyl-CoA dehydrogenase (3-oxododecanoyl-CoA) (EC 1.1.1.35), no gene assigned.
- (S)-3-Hydroxydodecanoyl-CoA + NAD+ -> 3-Oxododecanoyl-CoA + H+ + NADH in the cytosol. 3-hydroxyacyl-CoA dehydrogenase (3-oxododecanoyl-CoA) (EC 1.1.1.35), encoded by WP_027721320.1.
- 3-Oxohexadecanoyl-CoA + H+ + NADH <-> (S)-3-Hydroxyhexadecanoyl-CoA + NAD+ in the cytosol. 3-hydroxyacyl-CoA dehydrogenase (3-oxohexadecanoyl-CoA) (EC 1.1.1.35), no gene assigned.
- (S)-3-Hydroxyhexadecanoyl-CoA + NAD+ -> 3-Oxohexadecanoyl-CoA + H+ + NADH in the cytosol. 3-hydroxyacyl-CoA dehydrogenase (3-oxohexadecanoyl-CoA) (EC 1.1.1.35), encoded by WP_027721320.1.